A KEGG organism pathway
Organism: Citrobacter farmeri (Prokaryotes > Bacteria > Enterobacteria > Citrobacter)
The steps and any description are KEGG's general ones. This genome's genes are matched to them by orthology.

[Reactions]
* Phenylpyruvate <=> L-Phenylalanine. L-Phenylalanine + 2-Oxoglutarate <=> Phenylpyruvate + L-Glutamate (R00694, EC 2.6.1.1, 2.6.1.57, 2.6.1.9). Catalysed by aspartate aminotransferase: CI104_09135; histidinol-phosphate aminotransferase: CI104_16355; aromatic-amino-acid transaminase: CI104_23330.
* D-Phenylalanine => Phenylpyruvate. D-Phenylalanine + H2O + Quinone <=> Phenylpyruvate + Ammonia + Hydroquinone (R01374, EC 1.4.5.1). Catalysed by D-amino-acid dehydrogenase: CI104_14630.
* L-Phenylalanine => N-Acetyl-L-phenylalanine. Acetyl-CoA + L-Phenylalanine <=> CoA + N-Acetyl-L-phenylalanine (R00693, EC 2.3.1.53). Catalysed by L-phenylalanine/L-methionine N-acetyltransferase: CI104_01505.
* L-Phenylalanine => 2-Phenylacetamide. L-Phenylalanine + Oxygen <=> 2-Phenylacetamide + CO2 (R00698, EC 1.11.1.21). Catalysed by catalase-peroxidase: katG (CI104_24035).

This pathway is Phenylalanine metabolism - Citrobacter farmeri.
KEGG pathway cfar00360
Class: Metabolism > Amino acid metabolism
